16bestgem Fistulifera solaris: Entner-Doudoroff pathway I
Organism: Fistulifera solaris
7 reactions and 93 genes.

1. enolase (2PGADEHYDRAT-RXN)
   2-phospho-D-glycerate <-> phosphoenolpyruvate + H2O  (cytosol)
   Genes: (FisN_1Hu001 and FisN_14Lu182) or (FisN_17Hh295 and FisN_17Lh295) or (FisN_17Hh295 and FisN_1Hu001 and FisN_17Lh295 and FisN_14Lu182) or (FisN_31Lh007 and FisN_31Hh007)

2. pyruvate kinase (PEPDEPHOS-RXN)
   H+ + phosphoenolpyruvate + ADP -> pyruvate + ATP  (cytosol)
   Genes: (FisN_8Hh397 and FisN_14Hh001 and FisN_14Lh001 and FisN_8Lh397) or (FisN_14Hh069 and FisN_14Lh069) or (FisN_17Hh080 and FisN_17Lh080) or (FisN_8Hh397 and FisN_8Lh397) or (FisN_14Lh001 and FisN_14Hh001) or (FisN_23Hh206 and FisN_1Lh190 and FisN_23Lh206 and FisN_1Hh190) or (FisN_13Hh050 and FisN_13Lh050)

3. glyceraldehyde 3-phosphate dehydrogenase (GAPOXNPHOSPHN-RXN)
   D-glyceraldehyde 3-phosphate + phosphate + NAD+ <-> H+ + 3-phospho-D-glyceroyl phosphate + NADH  (cytosol)
   Genes: (FisN_7Hh354 and FisN_7Lh354) or (FisN_8Lu366) or (FisN_19Lh035 and FisN_19Hh035) or (FisN_29Hh013 and FisN_29Lh013) or (FisN_1Lh517 and FisN_1Hh517) or (FisN_8Lh128 and FisN_8Hh128) or (FisN_16Lh266 and FisN_16Hh266) or (FisN_11Hh034 and FisN_11Lu013 and FisN_11Hu012 and FisN_11Lh034) or (FisN_11Hh034 and FisN_28Lh020 and FisN_11Lh034 and FisN_28Hh020 and FisN_11Lu013 and FisN_1Lh347 and FisN_1Hh347 and FisN_11Hu012) or (FisN_8Lh128 and FisN_29Hh013 and FisN_8Hh128 and FisN_29Lh013)

4. phosphoglycerate kinase (PHOSGLYPHOS-RXN)
   3-phospho-D-glycerate + ATP <-> 3-phospho-D-glyceroyl phosphate + ADP  (cytosol)
   Genes: (FisN_15Lh283 and FisN_15Hh283) or (FisN_1Lh688 and FisN_1Hh688) or (FisN_16Lh011 and FisN_16Hh011) or (FisN_1Hh175 and FisN_1Lh175) or (FisN_7Lh394 and FisN_7Hh394) or (FisN_9Lu251) or (FisN_12Hh038 and FisN_12Lh038)

5. glucose-6-phosphate 1-dehydrogenase (GLU6PDEHYDROG-RXN)
   D-glucopyranose 6-phosphate + NADP+ -> 6-phospho D-glucono-1,5-lactone + NADPH + H+  (cytosol)
   Genes: (FisN_6Lh208 and FisN_6Hh208 and FisN_13Lh107 and FisN_13Hh107) or (FisN_26Lu131) or (FisN_1Lh719 and FisN_1Hh719) or (FisN_12Hh339 and FisN_12Lh339) or (FisN_6Lh208 and FisN_6Hh208) or (FisN_13Lh107 and FisN_13Hh107)

6. 6-phosphogluconolactonase (6PGLUCONOLACT-RXN)
   6-phospho D-glucono-1,5-lactone + H2O -> H+ + D-gluconate 6-phosphate  (cytosol)
   Genes: (FisN_18Lh061 and FisN_18Hh061) or (FisN_26Lu131) or (FisN_2Lu547 and FisN_26Hu176) or (FisN_12Hh293 and FisN_12Lh293) or (FisN_6Hh208)

7. 2,3-bisphosphoglycerate-dependent phosphoglycerate mutase (RXN-15513)
   2-phospho-D-glycerate <-> 3-phospho-D-glycerate  (cytosol)
   Genes: (FisN_24Hh106 and FisN_24Lh106) or (FisN_17Lh279 and FisN_17Hh279) or (FisN_5Lh469 and FisN_5Hh469) or (FisN_16Hh137 and FisN_16Lh137) or (FisN_1Lh314 and FisN_1Hh314) or (FisN_12Hh038 and FisN_12Lh038) or (FisN_2Lh533 and FisN_2Hh533) or (FisN_27Lh126 and FisN_18Hh157 and FisN_18Lh157 and FisN_27Hh126) or (FisN_23Hh059 and FisN_23Lh059) or (FisN_13Lh291 and FisN_13Hh291 and FisN_13Hh290 and FisN_13Lh290) or (FisN_6Lh410 and FisN_6Hh410) or (FisN_27Lh126 and FisN_27Hh126)